Organism: Chlamydomonas reinhardtii
Source: MapMan bin assignment (MapMan 3, JGI v5.5)

Subgroup 1 (3):
CHLRE_07g317050v5, CHLRE_08g382700v5, CHLRE_13g563600v5

MapMan bin: protein > degradation > ubiquitin > ubiquitin;protein > degradation > ubiquitin;protein > synthesis > ribosomal protein > eukaryotic > 60S subunit > L40;protein > synthesis > ribosomal protein
Parent bin: protein > degradation > ubiquitin > ubiquitin;protein > degradation > ubiquitin;protein > synthesis > ribosomal protein > eukaryotic > 60S subunit > L40;protein > synthesis
Child terms with annotated genes: protein > degradation > ubiquitin > ubiquitin;protein > degradation > ubiquitin;protein > synthesis > ribosomal protein > eukaryotic > 60S subunit > L40;protein > synthesis > ribosomal protein > eukaryotic (3)
